L-threonine biosynthesis in Pseudocercospora fuligena

Class: Amino-acid biosynthesis. Proteins placed by automatic annotation (unreviewed entries).

Sub-pathway: L-threonine from L-aspartate
Step 2 of 5: aspartate-semialdehyde dehydrogenase (EC 1.2.1.11). Genes: HII31_01777 (A0A8H6VQJ3)
  L-aspartate 4-semialdehyde + phosphate + NADP(+) = 4-phospho-L-aspartate + NADPH + H(+) [RHEA:24284]
Step 3 of 5: homoserine dehydrogenase (EC 1.1.1.3). Genes: HII31_06721 (A0A8H6RG90)
  L-homoserine + NADP(+) = L-aspartate 4-semialdehyde + NADPH + H(+) [RHEA:15761]

Not placed at a step:
Other members. Genes: HII31_01924 (A0A8H6RS94)
